# Arginine and proline metabolism - Roseibium aggregatum
KEGG pathway ragg00330
Organism: Roseibium aggregatum (Prokaryotes > Bacteria > Alphaproteobacteria > Roseibium)
The steps and any description are KEGG's general ones. This genome's genes are matched to them by orthology.
Class: Metabolism > Amino acid metabolism

Proline biosynthesis, glutamate => proline (module M00015, complete in this genome):
(1) L-Glutamate => L-Glutamyl 5-phosphate. ATP + L-Glutamate <=> ADP + L-Glutamyl 5-phosphate (R00239, EC 2.7.2.11). Catalysed by glutamate 5-kinase: proB (QUB73_21640).
(2) L-Glutamyl 5-phosphate => L-Glutamate 5-semialdehyde. L-Glutamate 5-semialdehyde + Orthophosphate + NADP+ <=> L-Glutamyl 5-phosphate + NADPH + H+ (R03313, EC 1.2.1.41). Catalysed by glutamate-5-semialdehyde dehydrogenase: QUB73_21635.
(3) L-Glutamate 5-semialdehyde <=> (S)-1-Pyrroline-5-carboxylate. L-Glutamate 5-semialdehyde <=> (S)-1-Pyrroline-5-carboxylate + H2O (R03314). Non-enzymatic.
(4) (S)-1-Pyrroline-5-carboxylate <=> L-Proline. L-Proline + NADP+ <=> (S)-1-Pyrroline-5-carboxylate + NADPH + H+ (R01251, EC 1.5.1.2). Catalysed by pyrroline-5-carboxylate reductase: QUB73_04845, proC (QUB73_08395).

Polyamine biosynthesis, arginine => ornithine => putrescine (module M00134, complete in this genome):
(1) L-Arginine => L-Ornithine. L-Arginine + H2O <=> L-Ornithine + Urea (R00551, EC 3.5.3.1). Catalysed by arginase: rocF (QUB73_01615).
(2) L-Ornithine => Putrescine. L-Ornithine <=> Putrescine + CO2 (R00670, EC 4.1.1.17). Catalysed by ornithine decarboxylase: QUB73_09590, QUB73_11990.

Proline degradation, proline => glutamate (module M00970, complete in this genome):
(1) L-Proline => (S)-1-Pyrroline-5-carboxylate. L-Proline + Quinone <=> (S)-1-Pyrroline-5-carboxylate + Hydroquinone (R01253, EC 1.5.5.2). Catalysed by RHH-type transcriptional regulator, proline utilization regulon repressor / proline dehydrogenase / delta 1-pyrroline-5-carboxylate dehydrogenase: putA (QUB73_24920).
(2) (S)-1-Pyrroline-5-carboxylate <=> L-Glutamate 5-semialdehyde. L-Glutamate 5-semialdehyde <=> (S)-1-Pyrroline-5-carboxylate + H2O (R03314). Non-enzymatic.
(3) L-Glutamate 5-semialdehyde => L-Glutamate. L-Glutamate 5-semialdehyde + NADP+ + H2O <=> L-Glutamate + NADPH + H+ (R13148, EC 1.2.1.88). Catalysed by RHH-type transcriptional regulator, proline utilization regulon repressor / proline dehydrogenase / delta 1-pyrroline-5-carboxylate dehydrogenase: putA.

GABA biosynthesis, prokaryotes, putrescine => GABA (module M00136, partly present):
(1) Putrescine => gamma-L-Glutamylputrescine. Reaction R07414. No gene is listed for this step.
(2) gamma-L-Glutamylputrescine => gamma-Glutamyl-gamma-aminobutyraldehyde. gamma-L-Glutamylputrescine + H2O + Oxygen <=> gamma-Glutamyl-gamma-aminobutyraldehyde + Ammonia + Hydrogen peroxide (R07415, EC 1.4.3.-). Catalysed by gamma-glutamylputrescine oxidase: QUB73_22425.
(3) gamma-Glutamyl-gamma-aminobutyraldehyde => 4-(L-gamma-Glutamylamino)butanoate. gamma-Glutamyl-gamma-aminobutyraldehyde + NAD+ + H2O <=> 4-(L-gamma-Glutamylamino)butanoate + NADH + H+ (R07417, EC 1.2.1.99). Catalysed by 4-(gamma-glutamylamino)butanal dehydrogenase: QUB73_00120, QUB73_07735. Alternatively: gamma-Glutamyl-gamma-aminobutyraldehyde + NADP+ + H2O <=> 4-(L-gamma-Glutamylamino)butanoate + NADPH + H+ (R07418, EC 1.2.1.99). Catalysed by 4-(gamma-glutamylamino)butanal dehydrogenase: QUB73_00120, QUB73_07735.
(4) 4-(L-gamma-Glutamylamino)butanoate => 4-Aminobutanoate. Reaction R07419. No gene is listed for this step.

Further reactions:
  Agmatine => Putrescine. Agmatine + H2O <=> Putrescine + Urea (R01157, EC 3.5.3.11). Catalysed by agmatinase: speB (QUB73_01285), QUB73_08230, QUB73_15405, speB (QUB73_16840).
  N4-Acetylaminobutanal => 4-Acetamidobutanoate. N4-Acetylaminobutanal + NAD+ + H2O <=> 4-Acetamidobutanoate + NADH + H+ (R05050, EC 1.2.1.3). Catalysed by aldehyde dehydrogenase (NAD+): QUB73_11595, QUB73_19415.
  (S)-1-Pyrroline-5-carboxylate <=> L-Proline. L-Proline + NAD+ <=> (S)-1-Pyrroline-5-carboxylate + NADH + H+ (R01248, EC 1.5.1.2). Catalysed by pyrroline-5-carboxylate reductase: QUB73_04845, proC.
  4-Guanidinobutanamide => 4-Guanidinobutanoate. 4-Guanidinobutanamide + H2O <=> 4-Guanidinobutanoate + Ammonia (R03180, EC 3.5.1.4). Catalysed by amidase: QUB73_30650.
  Octopine => L-Arginine. Octopine + H2O + Acceptor <=> L-Arginine + Pyruvate + Reduced acceptor (R12707). Catalysed by octopine oxidase subunit A: QUB73_27095.
  L-Arginine => 5-Guanidino-2-oxopentanoate. L-Arginine + Pyruvate <=> 5-Guanidino-2-oxopentanoate + L-Alanine (R08197, EC 2.6.1.84). Catalysed by arginine:pyruvate transaminase: QUB73_09270.
  4-Aminobutyraldehyde => 4-Aminobutanoate. 4-Aminobutyraldehyde + NADP+ + H2O <=> 4-Aminobutanoate + NADPH + H+ (R01986, EC 1.2.1.3). Catalysed by aldehyde dehydrogenase (NAD+): QUB73_11595, QUB73_19415.
  4-Aminobutyraldehyde => 4-Aminobutanoate. 4-Aminobutyraldehyde + NAD+ + H2O <=> 4-Aminobutanoate + NADH + H+ (R02549, EC 1.2.1.3). Catalysed by aldehyde dehydrogenase (NAD+): QUB73_11595, QUB73_19415.
  Putrescine => 4-Aminobutyraldehyde. Putrescine + Pyruvate <=> 4-Aminobutyraldehyde + L-Alanine (R08714, EC 2.6.1.113). Catalysed by putrescine---pyruvate transaminase: QUB73_24180.
  Carboxyspermidine => Spermidine. Carboxyspermidine <=> Spermidine + CO2 (R09081, EC 4.1.1.96). Catalysed by carboxynorspermidine decarboxylase: nspC (QUB73_00050).
  Creatine => Urea + Sarcosine. Creatine + H2O <=> Sarcosine + Urea (R01566, EC 3.5.3.3). Catalysed by creatinase: QUB73_00250.
  Creatinine <=> Creatine. Creatinine + H2O <=> Creatine (R01884, EC 3.5.2.10). Catalysed by creatinine amidohydrolase: QUB73_00575, QUB73_05140.
  Creatinine => N-Methylhydantoin. Creatinine + H2O <=> N-Methylhydantoin + Ammonia (R02922, EC 3.5.4.21). Catalysed by cytosine/creatinine deaminase: QUB73_00550, QUB73_08330, QUB73_12990.
  L-Glutamate 5-semialdehyde => L-Glutamate. L-Glutamate 5-semialdehyde + NAD+ + H2O <=> L-Glutamate + NADH + H+ (R00245, EC 1.2.1.88). Catalysed by RHH-type transcriptional regulator, proline utilization regulon repressor / proline dehydrogenase / delta 1-pyrroline-5-carboxylate dehydrogenase: putA.
  (S)-1-Pyrroline-5-carboxylate => L-Glutamate. (S)-1-Pyrroline-5-carboxylate + NAD+ + 2 H2O <=> L-Glutamate + NADH + H+ (R00707, EC 1.2.1.88). Catalysed by RHH-type transcriptional regulator, proline utilization regulon repressor / proline dehydrogenase / delta 1-pyrroline-5-carboxylate dehydrogenase: putA.
  L-Proline => Hydroxyproline. L-Proline + 2-Oxoglutarate + Oxygen <=> Hydroxyproline + Succinate + CO2 (R01252, EC 1.14.11.2). Catalysed by prolyl 4-hydroxylase: QUB73_23115.
  L-1-Pyrroline-3-hydroxy-5-carboxylate => Hydroxyproline. Hydroxyproline + NAD+ <=> L-1-Pyrroline-3-hydroxy-5-carboxylate + NADH + H+ (R03291, EC 1.5.1.2). Catalysed by pyrroline-5-carboxylate reductase: QUB73_04845, proC.
  L-1-Pyrroline-3-hydroxy-5-carboxylate => Hydroxyproline. Hydroxyproline + NADP+ <=> L-1-Pyrroline-3-hydroxy-5-carboxylate + NADPH + H+ (R03293, EC 1.5.1.2). Catalysed by pyrroline-5-carboxylate reductase: QUB73_04845, proC.
  L-4-Hydroxyglutamate semialdehyde => L-erythro-4-Hydroxyglutamate. L-erythro-4-Hydroxyglutamate + NADH + H+ <=> L-4-Hydroxyglutamate semialdehyde + NAD+ + H2O (R05051, EC 1.2.1.88). Catalysed by RHH-type transcriptional regulator, proline utilization regulon repressor / proline dehydrogenase / delta 1-pyrroline-5-carboxylate dehydrogenase: putA.
  L-erythro-4-Hydroxyglutamate => (4R)-4-Hydroxy-2-oxoglutarate. L-erythro-4-Hydroxyglutamate + 2-Oxoglutarate <=> (4R)-4-Hydroxy-2-oxoglutarate + L-Glutamate (R05052, EC 2.6.1.1). Catalysed by aspartate aminotransferase: QUB73_02855, QUB73_08900.
  L-erythro-4-Hydroxyglutamate => (4R)-4-Hydroxy-2-oxoglutarate. D-Aspartate + (4R)-4-Hydroxy-2-oxoglutarate <=> Oxaloacetate + L-erythro-4-Hydroxyglutamate (R05053, EC 2.6.1.21). Catalysed by D-alanine transaminase: QUB73_15210.
  L-1-Pyrroline-3-hydroxy-5-carboxylate => L-erythro-4-Hydroxyglutamate. L-1-Pyrroline-3-hydroxy-5-carboxylate + NAD+ + 2 H2O <=> L-erythro-4-Hydroxyglutamate + NADH + H+ (R04444, EC 1.2.1.88). Catalysed by RHH-type transcriptional regulator, proline utilization regulon repressor / proline dehydrogenase / delta 1-pyrroline-5-carboxylate dehydrogenase: putA.
  L-1-Pyrroline-3-hydroxy-5-carboxylate => L-erythro-4-Hydroxyglutamate. L-1-Pyrroline-3-hydroxy-5-carboxylate + NADP+ + 2 H2O <=> L-erythro-4-Hydroxyglutamate + NADPH + H+ (R04445, EC 1.2.1.88). Catalysed by RHH-type transcriptional regulator, proline utilization regulon repressor / proline dehydrogenase / delta 1-pyrroline-5-carboxylate dehydrogenase: putA.
  L-Ornithine <=> L-Proline. L-Ornithine <=> L-Proline + Ammonia (R00671, EC 4.3.1.12). Catalysed by ornithine cyclodeaminase: QUB73_01610.
  trans-3-Hydroxy-L-proline => 1-Pyrroline-2-carboxylate. trans-3-Hydroxy-L-proline <=> 1-Pyrroline-2-carboxylate + H2O (R04374, EC 4.2.1.77). Catalysed by trans-L-3-hydroxyproline dehydratase: QUB73_04840.
  Carboxynorspermidine => Norspermidine. Carboxynorspermidine <=> Norspermidine + CO2 (R09082, EC 4.1.1.96). Catalysed by carboxynorspermidine decarboxylase: nspC.
  cis-3-Hydroxy-L-proline => 1-Pyrroline-2-carboxylate. cis-3-Hydroxy-L-proline <=> 1-Pyrroline-2-carboxylate + H2O (R11625, EC 4.2.1.171). Catalysed by cis-L-3-hydroxyproline dehydratase: QUB73_04835.

Modules complete in this genome:
  Polyamine biosynthesis, arginine => ornithine => putrescine (M00134)
  Proline biosynthesis, glutamate => proline (M00015)
  Proline degradation, proline => glutamate (M00970)
